Purine nucleoside salvage in Natranaerobius thermophilus JW/NM-WN-LF

Class: Purine metabolism. Proteins placed by automatic annotation (unreviewed entries).

Member: purine-nucleoside phosphorylase (EC 2.4.2.1). Genes: Nther_1666 (B2A4Z8)
  a purine 2'-deoxy-D-ribonucleoside + phosphate = a purine nucleobase + 2-deoxy-alpha-D-ribose 1-phosphate [RHEA:36431]
